Arginine and proline metabolism in Colwellia aestuarii KCTC 12480
Subsystem of EMBL GEMs Colwellia aestuarii KCTC 12480, a genome-scale metabolic model of Colwellia aestuarii KCTC 12480. It holds 34 reactions and 37 genes.
The model file names no subsystems; reactions are grouped by the subsystem or pathway that their identifiers have in BiGG, VMH, KEGG or MetaCyc, so a group may be only a fragment of its pathway.

- N2-Acetyl-L-ornithine + H2O -> Acetate + Ornithine in the cytosol. Acetylornithine deacetylase (EC 3.5.1.16), encoded by WP_077287674.1.
- Carbamoyl phosphate + Ornithine <-> L-Citrulline + H+ + Phosphate in the cytosol. Ornithine carbamoyltransferase (EC 2.1.3.3), encoded by WP_077287679.1.
- L-Aspartate + ATP + L-Citrulline -> AMP + N(omega)-(L-Arginino)succinate + H+ + Diphosphate in the cytosol. Argininosuccinate synthase (EC 6.3.4.5), encoded by WP_077287681.1 or WP_077287683.1.
- N(omega)-(L-Arginino)succinate <-> L-Arginine + Fumarate in the cytosol. Argininosuccinate lyase (EC 4.3.2.1), encoded by WP_077287683.1.
- L-Arginine + H+ -> Agmatine + CO2 in the cytosol. Arginine decarboxylase (EC 4.1.1.19), encoded by WP_077285405.1.
- Agmatine + H2O -> Putrescine + Urea in the cytosol. Agmatinase (EC 3.5.3.11), encoded by WP_077285282.1 or WP_077285406.1.
- 2-Oxoglutarate + Putrescine -> 4-Aminobutanal + L-Glutamate in the cytosol. Putrescine Transaminase (EC 2.6.1.82), no gene assigned.
- 4-Aminobutanal + H2O + NAD+ -> 4-Aminobutanoate + 2 H+ + NADH in the cytosol. Aminobutyraldehyde dehydrogenase (EC 1.2.1.3), encoded by WP_077286102.1.
- 4-Aminobutanoate + 2-Oxoglutarate -> L-Glutamate + Succinic semialdehyde in the cytosol. 4-aminobutyrate transaminase (EC 2.6.1.19), encoded by WP_077284594.1.
- Acetyl-CoA + L-Glutamate -> N-Acetyl-L-glutamate + CoA + H+ in the cytosol. N-acetylglutamate synthase (EC 2.3.1.1), encoded by WP_077287685.1.
- N-Acetyl-L-glutamate + ATP -> N-Acetyl-L-glutamyl 5-phosphate + ADP in the cytosol. Acetylglutamate kinase (EC 2.7.2.8), encoded by WP_077287677.1.
- N-Acetyl-L-glutamate 5-semialdehyde + NADP+ + Phosphate <-> N-Acetyl-L-glutamyl 5-phosphate + H+ + NADPH in the cytosol. N-acetyl-g-glutamyl-phosphate reductase (EC 1.2.1.38), encoded by WP_077287676.1.
- N2-Acetyl-L-ornithine + 2-Oxoglutarate <-> N-Acetyl-L-glutamate 5-semialdehyde + L-Glutamate in the cytosol. Acetylornithine transaminase (EC 2.6.1.11), encoded by WP_077284127.1.
- N-Acetyl-L-glutamate 5-semialdehyde + H2O -> Acetate + L-Glutamate 5-semialdehyde in the cytosol. N-acetylornithine deacetylase, encoded by WP_077287674.1.
- L-Glutamate 5-semialdehyde -> 1-Pyrroline-5-carboxylate + H+ + H2O in the cytosol. L-glutamate 5-semialdehyde dehydratase (spontaneous), spontaneous (no gene).
- 1-Pyrroline-5-carboxylate + 2 H2O + NAD+ -> L-Glutamate + H+ + NADH in the cytosol. 1-pyrroline-5-carboxylate dehydrogenase (EC 1.5.1.12), encoded by WP_077288135.1.
- ATP + L-Glutamate -> ADP + L-Glutamate 5-phosphate in the cytosol. Glutamate 5-kinase (EC 2.7.2.11), encoded by WP_077284539.1.
- L-Glutamate 5-phosphate + H+ + NADPH -> L-Glutamate 5-semialdehyde + NADP+ + Phosphate in the cytosol. Glutamate-5-semialdehyde dehydrogenase (EC 1.2.1.41), encoded by WP_077284180.1 or WP_077284332.1.
- 1-Pyrroline-5-carboxylate + 2 H+ + NADPH -> NADP+ + L-Proline in the cytosol. Pyrroline-5-carboxylate reductase (EC 1.5.1.2), encoded by WP_077284178.1 or WP_077287926.1.
- FAD + L-Proline -> 1-Pyrroline-5-carboxylate + FADH2 + H+ in the cytosol. Proline dehydrogenase (EC 1.5.99.8), encoded by WP_077288135.1.
- H2O + NAD+ + Succinic semialdehyde -> 2 H+ + NADH + Succinate in the cytosol. Succinate-semialdehyde dehydrogenase (NAD) (EC 1.2.1.24), encoded by WP_077286539.1 or WP_077286913.1.
- H2O + NADP+ + Succinic semialdehyde -> 2 H+ + NADPH + Succinate in the cytosol. Succinate-semialdehyde dehydrogenase (NADP) (EC 1.2.1.79), encoded by WP_077286539.1 or WP_077288346.1.
- S-Adenosylmethioninamine + Putrescine -> 5-Methylthioadenosine + H+ + Spermidine in the cytosol. Spermidine synthase (EC 2.5.1.16), encoded by WP_077284103.1 or WP_077285660.1.
- 5-Methylthioadenosine + H2O -> 5-Methylthio-D-ribose + Adenine in the cytosol. Methylthioadenosine nucleosidase (EC 3.2.2.9), encoded by WP_077284035.1.
- L-Arginine + Succinyl-CoA -> CoA + H+ + N2-Succinyl-L-arginine in the cytosol. Arginine succinyltransferase (EC 2.3.1.109), encoded by WP_077284128.1.
- 2 H+ + 2 H2O + N2-Succinyl-L-arginine -> CO2 + 2 Ammonium + N2-Succinyl-L-ornithine in the cytosol. Succinylarginine dihydrolase (EC 3.5.3.23), encoded by WP_077284127.1.
- 2-Oxoglutarate + N2-Succinyl-L-ornithine -> L-Glutamate + N2-Succinyl-L-glutamate 5-semialdehyde in the cytosol. Succinylornithine transaminase (EC 2.6.1.81), encoded by WP_077284127.1.
- H2O + NAD+ + N2-Succinyl-L-glutamate 5-semialdehyde -> 2 H+ + NADH + N2-Succinyl-L-glutamate in the cytosol. Succinylglutamic semialdehyde dehydrogenase (EC 1.2.1.71), encoded by WP_077284129.1.
- H2O + N2-Succinyl-L-glutamate -> L-Glutamate + Succinate in the cytosol. Succinylglutamate desuccinylase (EC 3.5.1.96), encoded by WP_077288193.1.
- H+ + Ornithine -> CO2 + Putrescine in the cytosol. Ornithine Decarboxylase (EC 4.1.1.17), encoded by WP_077284575.1.
- S-Adenosyl-L-methionine + H+ -> S-Adenosylmethioninamine + CO2 in the cytosol. Adenosylmethionine decarboxylase (EC 4.1.1.50), encoded by WP_077284395.1.
- H2O + L-Prolinylglycine -> Glycine + L-Proline in the cytosol. Aminopeptidase (pro-gly), encoded by WP_077284244.1 or WP_077286035.1 or WP_077286198.1 or WP_077287837.1.
- L-Arginine + H+ -> Agmatine + CO2 in the periplasm. Arginine decarboxylase (EC 4.1.1.19), encoded by WP_077285405.1.
- 2 ATP + L-Glutamine + H2O + Bicarbonate -> 2 ADP + Carbamoyl phosphate + L-Glutamate + 2 H+ + Phosphate in the cytosol. Carbamoyl-phosphate synthase (glutamine-hydrolysing) (EC 6.3.5.5), encoded by WP_077284519.1 or WP_077285122.1 or WP_077285123.1 or (WP_077285122.1 and WP_077285123.1).